# Acarbose and validamycin biosynthesis - Leclercia pneumoniae
KEGG pathway lpnu00525
Organism: Leclercia pneumoniae (Prokaryotes > Bacteria > Enterobacteria > Leclercia)
Derived from the reference map by orthology, which does not show that the pathway is active here.
Only part of this genome's gene assignments is listed here.
Class: Metabolism > Biosynthesis of other secondary metabolites

Reactions:
* D-Glucose 1-phosphate => dTDP-glucose. dTTP + D-Glucose 1-phosphate <=> Diphosphate + dTDP-glucose (R02328, EC 2.7.7.24). Catalysed by glucose-1-phosphate thymidylyltransferase: rfbA (KQ929_00165).
* dTDP-glucose => dTDP-4-oxo-6-deoxy-D-glucose. dTDP-glucose <=> dTDP-4-oxo-6-deoxy-D-glucose + H2O (R06513, EC 4.2.1.46). Catalysed by dTDP-glucose 4,6-dehydratase: rffG (KQ929_00160).
